Thymidylate biosynthesis in Ewingella americana B6-1

Genome GCF_014233485.1 (Gammaproteobacteria); 5 of 7 orthologous groups present.

- NrdD, Anaerobic ribonucleoside-triphosphate reductase (COG1328; EC 1.1.98.6): GXP68_RS19020 (WP_185690266.1, 711 aa)
  a ribonucleoside 5'-triphosphate + formate + H(+) = a 2'-deoxyribonucleoside 5'-triphosphate + CO2 + H2O
- Dcd, dCTP deaminase (COG0717; EC 3.5.4.13): GXP68_RS11815 (WP_034789874.1, 193 aa)
  dCTP + H2O + H(+) = dUTP + NH4(+)
- Dut, dUTP pyrophosphatase (dUTPase) (COG0756; EC 3.6.1.23): GXP68_RS20890 (WP_034794501.1, 157 aa)
  dUTP + H2O = dUMP + diphosphate + H(+)
- ThyA, Thymidylate synthase (COG0207; EC 2.1.1.45): GXP68_RS03405 (WP_034792863.1, 264 aa)
  dUMP + (6R)-5,10-methylene-5,6,7,8-tetrahydrofolate = 7,8-dihydrofolate + dTMP
- Tmk, Thymidylate kinase (COG0125; EC 2.7.4.9): GXP68_RS07675 (WP_185689769.1, 214 aa)
  dTMP + ATP = dTDP + ADP
Not found in this genome: Dut2 (COG4508), ThyX (COG1351)
